MapMan bin: Protein homeostasis > ubiquitin-proteasome system > ubiquitin-fold protein deconjugation > RUB deconjugation > deneddylase activities
Species: Lotus japonicus
Database: MapMan bin assignment (MapMan store resource 543)
Identifier: 19.2.3.3.2
Parent bin: Protein homeostasis > ubiquitin-proteasome system > ubiquitin-fold protein deconjugation > RUB deconjugation
Child terms with annotated genes: Protein homeostasis > ubiquitin-proteasome system > ubiquitin-fold protein deconjugation > RUB deconjugation > deneddylase activities > hydrolase (UCH1/2) (1); Protein homeostasis > ubiquitin-proteasome system > ubiquitin-fold protein deconjugation > RUB deconjugation > deneddylase activities > hydrolase (UCH3) (1); Protein homeostasis > ubiquitin-proteasome system > ubiquitin-fold protein deconjugation > RUB deconjugation > deneddylase activities > deneddylase (DEN1) (1)

Protein homeostasis > ubiquitin-proteasome system > ubiquitin-fold protein deconjugation > RUB deconjugation > deneddylase activities > hydrolase (UCH1/2) (1):
lotjagi5g1v0203800

Protein homeostasis > ubiquitin-proteasome system > ubiquitin-fold protein deconjugation > RUB deconjugation > deneddylase activities > hydrolase (UCH3) (1):
- lotjagi4g1v0199000

Protein homeostasis > ubiquitin-proteasome system > ubiquitin-fold protein deconjugation > RUB deconjugation > deneddylase activities > deneddylase (DEN1) (1):
- lotjagi2g1v0364400
